One subsystem of EMBL GEMs Paraburkholderia kururiensis subsp thiooxydans NBRC 107107, a genome-scale metabolic model of Paraburkholderia kururiensis subsp thiooxydans NBRC 107107: 6 reactions and 6 genes.
The model file names no subsystems; reactions are grouped by the subsystem or pathway that their identifiers have in BiGG, VMH, KEGG or MetaCyc, so a group may be only a fragment of its pathway.

- CoA + 4 H+ + O-Succinylbenzoyl-CoA <=> Succinyl-CoA + Benzoyl-CoA in the cytosol. Benzoylsuccinyl-CoA thiolase, no gene assigned.
- H2O + NAD+ + Benzaldehyde => 2 H+ + NADH + Benzoate in the cytosol. Benzaldehyde dehydrogenase (EC 1.2.1.29), encoded by WP_042301873.1.
- ATP + CoA + 4 H+ + Benzoate => AMP + Diphosphate + Benzoyl-CoA in the cytosol. Benzoate CoA ligase (EC 6.2.1.25), encoded by WP_042302919.1.
- H2O + NAD+ + 4-Hydroxybenzaldehyde => 4-Hydroxybenzoate + 2 H+ + NADH in the cytosol. VNDH 2 (EC 1.2.1.64), encoded by WP_042300467.1 or WP_042301873.1.
- 4-Hydroxybenzoate + ATP + CoA => AMP + Diphosphate + 4 hydroxybenoyl CoA in the cytosol. 4-hydroxybenzoate--coenzyme A ligase (EC 6.2.1.27), encoded by WP_042302919.1.
- 6 H+ + 4 hydroxybenoyl CoA + Ferredoxin (reduced form 4:2) => H2O + Benzoyl-CoA + Ferredoxin (oxidized form 4:2) in the cytosol. 4-hydroxybenzoylCoA reducatse, encoded by WP_042299285.1 and WP_042301357.1 and WP_042301359.1.

Subsystem: Aromatic Compound degradation